Clusters of the STRING functional association network
Organism: Diploscapter pachys
Each line gives the genes, then the name.

WR25_18423 (Phosphoinositide phospholipase C); WR25_08094 (ANK_REP_REGION domain-containing protein); WR25_00385 (Uncharacterized protein); WR25_00384 (Uncharacterized protein); WR25_25058 (Protein kinase C); WR25_14179 (Uncharacterized protein); WR25_14180 (Uncharacterized protein); WR25_21689 (Protein kinase C); WR25_08242 (ANK_REP_REGION domain-containing protein); WR25_01393 (Phosphoinositide phospholipase C) -> Mixed, incl. Disinhibition of SNARE formation, and Phosphoinositide-specific phospholipase C, EF-hand-like domain
WR25_15924 (Uncharacterized protein); WR25_00840 (Rad21_Rec8_N domain-containing protein); WR25_10165 (Uncharacterized protein); WR25_00926 (SMC hinge domain-containing protein); WR25_00925 (SMC_N domain-containing protein); WR25_04179 (SMC hinge domain-containing protein) -> Mixed, incl. Rad21/Rec8-like protein, N-terminal, and SEPARIN core domain
WR25_00385 (Uncharacterized protein); WR25_00384 (Uncharacterized protein); WR25_21689 (Protein kinase C); WR25_08242 (ANK_REP_REGION domain-containing protein); WR25_01393 (Phosphoinositide phospholipase C) -> Mixed, incl. Disinhibition of SNARE formation, and Phosphoinositide-specific phospholipase C, EF-hand-like domain
WR25_07390 (Non-structural maintenance of chromosomes element 4); WR25_02193 (MAGE domain-containing protein); WR25_04144 (Rad21_Rec8 domain-containing protein); WR25_09037 (SMC_N domain-containing protein); WR25_18573 (SP-RING-type domain-containing protein); WR25_03839 (SMC hinge domain-containing protein); WR25_02903 (Uncharacterized protein); WR25_13638 (SMC_N domain-containing protein); WR25_14226 (AAA_23 domain-containing protein); WR25_03195 (Uncharacterized protein); WR25_25971 (Uncharacterized protein); WR25_00330 (Non-structural maintenance of chromosomes element 4); WR25_02237 (AAA_23 domain-containing protein); WR25_02495 (Uncharacterized protein); WR25_21530 (Uncharacterized protein) -> Smc5-Smc6 complex, and Lysozyme activity
WR25_07390 (Non-structural maintenance of chromosomes element 4); WR25_02193 (MAGE domain-containing protein); WR25_18573 (SP-RING-type domain-containing protein); WR25_13638 (SMC_N domain-containing protein); WR25_14226 (AAA_23 domain-containing protein); WR25_03195 (Uncharacterized protein); WR25_25971 (Uncharacterized protein); WR25_00330 (Non-structural maintenance of chromosomes element 4); WR25_02237 (AAA_23 domain-containing protein); WR25_21530 (Uncharacterized protein) -> Smc5-Smc6 complex
WR25_07390 (Non-structural maintenance of chromosomes element 4); WR25_02193 (MAGE domain-containing protein); WR25_18573 (SP-RING-type domain-containing protein); WR25_25971 (Uncharacterized protein); WR25_02237 (AAA_23 domain-containing protein) -> Smc5-Smc6 complex
WR25_17626 (Uncharacterized protein); WR25_23715 (Uncharacterized protein); WR25_21457 (Uncharacterized protein); WR25_09370 (CNDH2_N domain-containing protein); WR25_09369 (CNDH2_C domain-containing protein); WR25_14518 (Uncharacterized protein); WR25_23641 (Cnd1 domain-containing protein); WR25_05459 (Structural maintenance of chromosomes protein); WR25_16966 (Cnd1 domain-containing protein); WR25_20325 (Uncharacterized protein); WR25_27004 (Uncharacterized protein); WR25_19879 (Uncharacterized protein); WR25_05672 (Uncharacterized protein); WR25_26500 (Uncharacterized protein); WR25_07080 (SMC_N domain-containing protein); WR25_07082 (Uncharacterized protein); WR25_01271 (Cnd1 domain-containing protein); WR25_16829 (Uncharacterized protein); WR25_16831 (SMC_N domain-containing protein); WR25_06217 (CNDH2_N domain-containing protein); WR25_06218 (CNDH2_C domain-containing protein) -> Condensin complex
WR25_17626 (Uncharacterized protein); WR25_23715 (Uncharacterized protein); WR25_21457 (Uncharacterized protein); WR25_09369 (CNDH2_C domain-containing protein); WR25_23641 (Cnd1 domain-containing protein); WR25_05459 (Structural maintenance of chromosomes protein); WR25_16966 (Cnd1 domain-containing protein); WR25_20325 (Uncharacterized protein); WR25_27004 (Uncharacterized protein); WR25_05672 (Uncharacterized protein); WR25_07080 (SMC_N domain-containing protein); WR25_07082 (Uncharacterized protein); WR25_01271 (Cnd1 domain-containing protein); WR25_16829 (Uncharacterized protein); WR25_16831 (SMC_N domain-containing protein) -> Condensation of Prometaphase Chromosomes
WR25_17626 (Uncharacterized protein); WR25_23715 (Uncharacterized protein); WR25_21457 (Uncharacterized protein); WR25_23641 (Cnd1 domain-containing protein); WR25_27004 (Uncharacterized protein); WR25_05672 (Uncharacterized protein); WR25_07080 (SMC_N domain-containing protein); WR25_16831 (SMC_N domain-containing protein) -> Condensation of Prometaphase Chromosomes
WR25_09369 (CNDH2_C domain-containing protein); WR25_05459 (Structural maintenance of chromosomes protein); WR25_16966 (Cnd1 domain-containing protein); WR25_20325 (Uncharacterized protein); WR25_07082 (Uncharacterized protein) -> Condensin complex
WR25_21467 (WD_REPEATS_REGION domain-containing protein); WR25_00041 (Uncharacterized protein); WR25_17922 (Uncharacterized protein); WR25_20186 (WD_REPEATS_REGION domain-containing protein); WR25_21999 (Uncharacterized protein) -> CAF-1 complex, and Donson
WR25_18423 (Phosphoinositide phospholipase C); WR25_08094 (ANK_REP_REGION domain-containing protein); WR25_25058 (Protein kinase C); WR25_14179 (Uncharacterized protein); WR25_14180 (Uncharacterized protein) -> Mixed, incl. Disinhibition of SNARE formation, and Phosphoinositide-specific phospholipase C, EF-hand-like domain
WR25_04981 (Uncharacterized protein); WR25_15856 (Uncharacterized protein); WR25_17105 (Uncharacterized protein); WR25_16311 (ENDO3c domain-containing protein); WR25_16310 (ENDO3c domain-containing protein); WR25_01837 (DNA-(apurinic or apyrimidinic site) lyase); WR25_00683 (Uracil-DNA glycosylase); WR25_27030 (Poly [ADP-ribose] polymerase); WR25_24531 (Uncharacterized protein); WR25_22542 (zf-CCHH domain-containing protein); WR25_09687 (Uncharacterized protein); WR25_17675 (Poly [ADP-ribose] polymerase); WR25_09991 (Uncharacterized protein); WR25_22773 (Uncharacterized protein); WR25_22577 (Macro domain-containing protein); WR25_00891 (Uncharacterized protein); WR25_26184 (Poly [ADP-ribose] polymerase); WR25_17664 (DNA-(apurinic or apyrimidinic site) lyase); WR25_24735 (Macro domain-containing protein); WR25_09153 (Uncharacterized protein); WR25_09152 (Uncharacterized protein); WR25_26221 (Poly [ADP-ribose] polymerase); WR25_01720 (Uncharacterized protein); WR25_01721 (ENDO3c domain-containing protein); WR25_01283 (Poly [ADP-ribose] polymerase) -> POLB-Dependent Long Patch Base Excision Repair, and DNA N-glycosylase activity
WR25_17105 (Uncharacterized protein); WR25_27030 (Poly [ADP-ribose] polymerase); WR25_24531 (Uncharacterized protein); WR25_22542 (zf-CCHH domain-containing protein); WR25_17675 (Poly [ADP-ribose] polymerase); WR25_00891 (Uncharacterized protein); WR25_26184 (Poly [ADP-ribose] polymerase); WR25_09153 (Uncharacterized protein); WR25_09152 (Uncharacterized protein); WR25_26221 (Poly [ADP-ribose] polymerase); WR25_01283 (Poly [ADP-ribose] polymerase) -> POLB-Dependent Long Patch Base Excision Repair
WR25_22542 (zf-CCHH domain-containing protein); WR25_26184 (Poly [ADP-ribose] polymerase); WR25_09153 (Uncharacterized protein); WR25_09152 (Uncharacterized protein); WR25_26221 (Poly [ADP-ribose] polymerase) -> Protein ADP-ribosylation, and Poly(ADP-ribose) glycohydrolase
WR25_04981 (Uncharacterized protein); WR25_16311 (ENDO3c domain-containing protein); WR25_16310 (ENDO3c domain-containing protein); WR25_01837 (DNA-(apurinic or apyrimidinic site) lyase); WR25_00683 (Uracil-DNA glycosylase); WR25_17664 (DNA-(apurinic or apyrimidinic site) lyase); WR25_01720 (Uncharacterized protein); WR25_01721 (ENDO3c domain-containing protein) -> Displacement of DNA glycosylase by APEX1
WR25_04407 (Uncharacterized protein); WR25_17600 (Uncharacterized protein); WR25_17601 (Uncharacterized protein); WR25_10819 (Palmitoyltransferase); WR25_06835 (Uncharacterized protein); WR25_06834 (Uncharacterized protein); WR25_12295 (Uncharacterized protein); WR25_20526 (Uncharacterized protein); WR25_13434 (Palmitoyltransferase); WR25_18477 (Uncharacterized protein); WR25_12875 (Uncharacterized protein); WR25_14472 (Uncharacterized protein); WR25_07313 (RING-type domain-containing protein); WR25_25625 (Palmitoyltransferase); WR25_06067 (Uncharacterized protein); WR25_03020 (Uncharacterized protein) -> Replication fork processing, and Outer kinetochore
WR25_04407 (Uncharacterized protein); WR25_12295 (Uncharacterized protein); WR25_20526 (Uncharacterized protein); WR25_12875 (Uncharacterized protein); WR25_07313 (RING-type domain-containing protein); WR25_03020 (Uncharacterized protein) -> DNA-directed primase/polymerase protein, and DNA/DNA annealing activity
WR25_17600 (Uncharacterized protein); WR25_17601 (Uncharacterized protein); WR25_10819 (Palmitoyltransferase); WR25_06835 (Uncharacterized protein); WR25_06834 (Uncharacterized protein); WR25_13434 (Palmitoyltransferase); WR25_18477 (Uncharacterized protein); WR25_25625 (Palmitoyltransferase) -> Outer kinetochore, and Pseudopodium organization
WR25_03927 (Uncharacterized protein); WR25_03926 (POLAc domain-containing protein); WR25_24293 (RNase H domain-containing protein); WR25_23434 (Uncharacterized protein); WR25_23433 (Uncharacterized protein); WR25_17361 (AA_TRNA_LIGASE_II domain-containing protein); WR25_06952 (SF4 helicase domain-containing protein); WR25_21811 (Uncharacterized protein); WR25_21810 (Uncharacterized protein); WR25_03174 (Uncharacterized protein); WR25_16573 (RNase H domain-containing protein); WR25_06031 (Uncharacterized protein); WR25_06030 (POLAc domain-containing protein); WR25_14198 (SF4 helicase domain-containing protein); WR25_25571 (Uncharacterized protein) -> Mitochondrial DNA replication, and DNA polymerase A
WR25_03927 (Uncharacterized protein); WR25_06952 (SF4 helicase domain-containing protein); WR25_06030 (POLAc domain-containing protein); WR25_14198 (SF4 helicase domain-containing protein); WR25_25571 (Uncharacterized protein) -> Twinkle-like protein, and Gamma DNA polymerase complex
WR25_24293 (RNase H domain-containing protein); WR25_23434 (Uncharacterized protein); WR25_23433 (Uncharacterized protein); WR25_21811 (Uncharacterized protein); WR25_21810 (Uncharacterized protein); WR25_16573 (RNase H domain-containing protein) -> DNA polymerase A, and RNA-DNA hybrid ribonuclease activity
WR25_03632 (Palmitoyltransferase); WR25_01103 (PUA domain-containing protein); WR25_17249 (ATP-dependent DNA helicase); WR25_23385 (Uncharacterized protein); WR25_08805 (Uncharacterized protein); WR25_07514 (PUA domain-containing protein); WR25_16736 (H/ACA ribonucleoprotein complex subunit); WR25_07678 (Uncharacterized protein); WR25_20504 (Uncharacterized protein); WR25_03277 (Erf4 domain-containing protein); WR25_14522 (Palmitoyltransferase); WR25_19487 (H/ACA ribonucleoprotein complex subunit); WR25_22195 (Palmitoyltransferase); WR25_09768 (Uncharacterized protein); WR25_18106 (Uncharacterized protein); WR25_24311 (ATP-dependent DNA helicase); WR25_10452 (Uncharacterized protein); WR25_03499 (Palmitoyltransferase); WR25_20787 (Palmitoyltransferase); WR25_01981 (Uncharacterized protein); WR25_15354 (Uncharacterized protein); WR25_25064 (ATP-dependent DNA helicase); WR25_10723 (Uncharacterized protein); WR25_06889 (Palmitoyltransferase); WR25_22153 (TruB_N domain-containing protein); WR25_07249 (Erf4 domain-containing protein); WR25_27193 (TruB_N domain-containing protein); WR25_06338 (Telomerase reverse transcriptase); WR25_02821 (Uncharacterized protein); WR25_10124 (CS domain-containing protein); WR25_06469 (Uncharacterized protein); WR25_08226 (Palmitoyltransferase); WR25_13175 (Palmitoyltransferase); WR25_20313 (Uncharacterized protein); WR25_18091 (CS domain-containing protein); WR25_24019 (N-acetyltransferase domain-containing protein); WR25_12189 (PseudoU_synth_1 domain-containing protein); WR25_08015 (Uncharacterized protein); WR25_21907 (Uncharacterized protein); WR25_18991 (Palmitoyltransferase); WR25_21172 (Palmitoyltransferase); WR25_21729 (Uncharacterized protein); WR25_17783 (Palmitoyltransferase); WR25_05323 (Telomerase reverse transcriptase); WR25_05175 (H/ACA ribonucleoprotein complex subunit); WR25_02350 (ATP-dependent DNA helicase) -> Telomere Extension By Telomerase, and peptidyl-L-cysteine S-palmitoylation
WR25_03632 (Palmitoyltransferase); WR25_01103 (PUA domain-containing protein); WR25_17249 (ATP-dependent DNA helicase); WR25_23385 (Uncharacterized protein); WR25_08805 (Uncharacterized protein); WR25_07514 (PUA domain-containing protein); WR25_16736 (H/ACA ribonucleoprotein complex subunit); WR25_20504 (Uncharacterized protein); WR25_03277 (Erf4 domain-containing protein); WR25_14522 (Palmitoyltransferase); WR25_19487 (H/ACA ribonucleoprotein complex subunit); WR25_22195 (Palmitoyltransferase); WR25_09768 (Uncharacterized protein); WR25_24311 (ATP-dependent DNA helicase); WR25_10452 (Uncharacterized protein); WR25_03499 (Palmitoyltransferase); WR25_20787 (Palmitoyltransferase); WR25_15354 (Uncharacterized protein); WR25_25064 (ATP-dependent DNA helicase); WR25_10723 (Uncharacterized protein); WR25_06889 (Palmitoyltransferase); WR25_22153 (TruB_N domain-containing protein); WR25_07249 (Erf4 domain-containing protein); WR25_27193 (TruB_N domain-containing protein); WR25_06338 (Telomerase reverse transcriptase); WR25_02821 (Uncharacterized protein); WR25_10124 (CS domain-containing protein); WR25_06469 (Uncharacterized protein); WR25_08226 (Palmitoyltransferase); WR25_13175 (Palmitoyltransferase); WR25_20313 (Uncharacterized protein); WR25_18091 (CS domain-containing protein); WR25_24019 (N-acetyltransferase domain-containing protein); WR25_12189 (PseudoU_synth_1 domain-containing protein); WR25_08015 (Uncharacterized protein); WR25_18991 (Palmitoyltransferase); WR25_21172 (Palmitoyltransferase); WR25_21729 (Uncharacterized protein); WR25_17783 (Palmitoyltransferase); WR25_05323 (Telomerase reverse transcriptase); WR25_05175 (H/ACA ribonucleoprotein complex subunit) -> Telomere Extension By Telomerase, and peptidyl-L-cysteine S-palmitoylation
WR25_01103 (PUA domain-containing protein); WR25_17249 (ATP-dependent DNA helicase); WR25_23385 (Uncharacterized protein); WR25_07514 (PUA domain-containing protein); WR25_16736 (H/ACA ribonucleoprotein complex subunit); WR25_20504 (Uncharacterized protein); WR25_19487 (H/ACA ribonucleoprotein complex subunit); WR25_24311 (ATP-dependent DNA helicase); WR25_10452 (Uncharacterized protein); WR25_15354 (Uncharacterized protein); WR25_22153 (TruB_N domain-containing protein); WR25_27193 (TruB_N domain-containing protein); WR25_06338 (Telomerase reverse transcriptase); WR25_02821 (Uncharacterized protein); WR25_10124 (CS domain-containing protein); WR25_06469 (Uncharacterized protein); WR25_20313 (Uncharacterized protein); WR25_18091 (CS domain-containing protein); WR25_24019 (N-acetyltransferase domain-containing protein); WR25_12189 (PseudoU_synth_1 domain-containing protein); WR25_05323 (Telomerase reverse transcriptase); WR25_05175 (H/ACA ribonucleoprotein complex subunit) -> Telomere Extension By Telomerase, and Mitochondrial pseudouridylate synthase Trub2
WR25_01103 (PUA domain-containing protein); WR25_07514 (PUA domain-containing protein); WR25_16736 (H/ACA ribonucleoprotein complex subunit); WR25_19487 (H/ACA ribonucleoprotein complex subunit); WR25_10452 (Uncharacterized protein); WR25_22153 (TruB_N domain-containing protein); WR25_27193 (TruB_N domain-containing protein); WR25_06338 (Telomerase reverse transcriptase); WR25_10124 (CS domain-containing protein); WR25_06469 (Uncharacterized protein); WR25_20313 (Uncharacterized protein); WR25_18091 (CS domain-containing protein); WR25_24019 (N-acetyltransferase domain-containing protein); WR25_12189 (PseudoU_synth_1 domain-containing protein); WR25_05323 (Telomerase reverse transcriptase); WR25_05175 (H/ACA ribonucleoprotein complex subunit) -> Mixed, incl. Pseudouridine synthase II, N-terminal, and Gar1/Naf1 RNA binding region
WR25_01103 (PUA domain-containing protein); WR25_07514 (PUA domain-containing protein); WR25_16736 (H/ACA ribonucleoprotein complex subunit); WR25_19487 (H/ACA ribonucleoprotein complex subunit); WR25_10452 (Uncharacterized protein); WR25_27193 (TruB_N domain-containing protein); WR25_06338 (Telomerase reverse transcriptase); WR25_10124 (CS domain-containing protein); WR25_06469 (Uncharacterized protein); WR25_18091 (CS domain-containing protein); WR25_05175 (H/ACA ribonucleoprotein complex subunit) -> Mixed, incl. Box H/ACA RNP complex, and SHQ1 protein
WR25_01103 (PUA domain-containing protein); WR25_19487 (H/ACA ribonucleoprotein complex subunit); WR25_10452 (Uncharacterized protein); WR25_06338 (Telomerase reverse transcriptase); WR25_10124 (CS domain-containing protein); WR25_06469 (Uncharacterized protein) -> Mixed, incl. tRNA pseudouridylate synthase B, C-terminal, and Telomere
WR25_07514 (PUA domain-containing protein); WR25_16736 (H/ACA ribonucleoprotein complex subunit); WR25_27193 (TruB_N domain-containing protein); WR25_18091 (CS domain-containing protein); WR25_05175 (H/ACA ribonucleoprotein complex subunit) -> Box H/ACA RNP complex, and SHQ1 protein
WR25_17249 (ATP-dependent DNA helicase); WR25_23385 (Uncharacterized protein); WR25_20504 (Uncharacterized protein); WR25_24311 (ATP-dependent DNA helicase); WR25_15354 (Uncharacterized protein); WR25_02821 (Uncharacterized protein) -> Telomere Extension By Telomerase
WR25_03632 (Palmitoyltransferase); WR25_03277 (Erf4 domain-containing protein); WR25_14522 (Palmitoyltransferase); WR25_22195 (Palmitoyltransferase); WR25_09768 (Uncharacterized protein); WR25_03499 (Palmitoyltransferase); WR25_06889 (Palmitoyltransferase); WR25_07249 (Erf4 domain-containing protein); WR25_08226 (Palmitoyltransferase); WR25_13175 (Palmitoyltransferase); WR25_18991 (Palmitoyltransferase); WR25_21172 (Palmitoyltransferase); WR25_17783 (Palmitoyltransferase) -> peptidyl-L-cysteine S-palmitoylation
WR25_03277 (Erf4 domain-containing protein); WR25_22195 (Palmitoyltransferase); WR25_07249 (Erf4 domain-containing protein); WR25_08226 (Palmitoyltransferase); WR25_18991 (Palmitoyltransferase); WR25_21172 (Palmitoyltransferase); WR25_17783 (Palmitoyltransferase) -> peptidyl-L-cysteine S-palmitoylation
WR25_23262 (Uncharacterized protein); WR25_05099 (TBPIP domain-containing protein); WR25_01848 (Protein kinase domain-containing protein); WR25_05789 (Uncharacterized protein); WR25_01560 (Uncharacterized protein); WR25_16942 (HORMA domain-containing protein); WR25_06760 (HORMA domain-containing protein); WR25_09989 (Uncharacterized protein); WR25_09988 (HORMA domain-containing protein); WR25_01402 (Mnd1 domain-containing protein); WR25_15030 (HORMA domain-containing protein); WR25_15029 (Uncharacterized protein); WR25_07898 (NDT80 domain-containing protein); WR25_19651 (Uncharacterized protein); WR25_18978 (TBPIP domain-containing protein); WR25_06501 (ATPase_AAA_core domain-containing protein) -> Mixed, incl. HORMA domain superfamily, and Meiotic strand invasion
WR25_23262 (Uncharacterized protein); WR25_05099 (TBPIP domain-containing protein); WR25_01848 (Protein kinase domain-containing protein); WR25_16942 (HORMA domain-containing protein); WR25_06760 (HORMA domain-containing protein); WR25_01402 (Mnd1 domain-containing protein); WR25_15029 (Uncharacterized protein); WR25_07898 (NDT80 domain-containing protein); WR25_19651 (Uncharacterized protein); WR25_18978 (TBPIP domain-containing protein); WR25_06501 (ATPase_AAA_core domain-containing protein) -> Mixed, incl. Lateral element, and Meiotic strand invasion
WR25_23262 (Uncharacterized protein); WR25_01848 (Protein kinase domain-containing protein); WR25_06760 (HORMA domain-containing protein); WR25_07898 (NDT80 domain-containing protein); WR25_19651 (Uncharacterized protein); WR25_06501 (ATPase_AAA_core domain-containing protein) -> Mixed, incl. NDT80 DNA-binding domain, and Lateral element
WR25_06774 (ANK_REP_REGION domain-containing protein); WR25_06773 (ANK_REP_REGION domain-containing protein); WR25_26124 (Uncharacterized protein); WR25_26176 (Uncharacterized protein); WR25_13718 (ANK_REP_REGION domain-containing protein); WR25_04828 (ANK_REP_REGION domain-containing protein); WR25_23941 (Uncharacterized protein); WR25_18683 (Uncharacterized protein); WR25_10483 (Fe2OG dioxygenase domain-containing protein); WR25_19794 (Uncharacterized protein); WR25_02267 (F-box domain-containing protein); WR25_04380 (Uncharacterized protein); WR25_06875 (Uncharacterized protein); WR25_00253 (ANK_REP_REGION domain-containing protein); WR25_00252 (ANK_REP_REGION domain-containing protein); WR25_13295 (ANK_REP_REGION domain-containing protein); WR25_00975 (HIG1 domain-containing protein); WR25_19679 (ANK_REP_REGION domain-containing protein); WR25_23193 (E3 ubiquitin-protein ligase); WR25_02673 (JmjC domain-containing protein); WR25_18731 (STAS domain-containing protein); WR25_21949 (Uncharacterized protein); WR25_25908 (Uncharacterized protein); WR25_20931 (PKD_channel domain-containing protein); WR25_25868 (VOC domain-containing protein); WR25_04740 (Glyco_trans_2-like domain-containing protein); WR25_12014 (Uncharacterized protein); WR25_21565 (Uncharacterized protein); WR25_06575 (LSDAT_euk domain-containing protein); WR25_06574 (Uncharacterized protein); WR25_02742 (Uncharacterized protein); WR25_16645 (Uncharacterized protein); WR25_12327 (Uncharacterized protein); WR25_24918 (PKD_channel domain-containing protein); WR25_25209 (LSDAT_euk domain-containing protein); WR25_17122 (Uncharacterized protein); WR25_17754 (Uncharacterized protein); WR25_24818 (Uncharacterized protein); WR25_06194 (Uncharacterized protein); WR25_19641 (Acyl_transf_3 domain-containing protein); WR25_14273 (ANK_REP_REGION domain-containing protein); WR25_04356 (Acyl_transf_3 domain-containing protein); WR25_06393 (Uncharacterized protein); WR25_15606 (Uncharacterized protein); WR25_05776 (Uncharacterized protein); WR25_24360 (Uncharacterized protein) -> TRP channels, and Cellular response to hypoxia
WR25_06773 (ANK_REP_REGION domain-containing protein); WR25_26124 (Uncharacterized protein); WR25_26176 (Uncharacterized protein); WR25_13718 (ANK_REP_REGION domain-containing protein); WR25_04828 (ANK_REP_REGION domain-containing protein); WR25_23941 (Uncharacterized protein); WR25_19794 (Uncharacterized protein); WR25_02267 (F-box domain-containing protein); WR25_04380 (Uncharacterized protein); WR25_06875 (Uncharacterized protein); WR25_00253 (ANK_REP_REGION domain-containing protein); WR25_00252 (ANK_REP_REGION domain-containing protein); WR25_13295 (ANK_REP_REGION domain-containing protein); WR25_19679 (ANK_REP_REGION domain-containing protein); WR25_18731 (STAS domain-containing protein); WR25_21949 (Uncharacterized protein); WR25_20931 (PKD_channel domain-containing protein); WR25_06575 (LSDAT_euk domain-containing protein); WR25_06574 (Uncharacterized protein); WR25_02742 (Uncharacterized protein); WR25_16645 (Uncharacterized protein); WR25_24918 (PKD_channel domain-containing protein); WR25_25209 (LSDAT_euk domain-containing protein); WR25_17754 (Uncharacterized protein); WR25_14273 (ANK_REP_REGION domain-containing protein); WR25_15606 (Uncharacterized protein); WR25_05776 (Uncharacterized protein); WR25_24360 (Uncharacterized protein) -> TRP channels, and Store-operated calcium entry
WR25_06773 (ANK_REP_REGION domain-containing protein); WR25_13718 (ANK_REP_REGION domain-containing protein); WR25_04828 (ANK_REP_REGION domain-containing protein); WR25_23941 (Uncharacterized protein); WR25_02267 (F-box domain-containing protein); WR25_04380 (Uncharacterized protein); WR25_06875 (Uncharacterized protein); WR25_00253 (ANK_REP_REGION domain-containing protein); WR25_00252 (ANK_REP_REGION domain-containing protein); WR25_13295 (ANK_REP_REGION domain-containing protein); WR25_19679 (ANK_REP_REGION domain-containing protein); WR25_18731 (STAS domain-containing protein); WR25_21949 (Uncharacterized protein); WR25_20931 (PKD_channel domain-containing protein); WR25_06575 (LSDAT_euk domain-containing protein); WR25_06574 (Uncharacterized protein); WR25_02742 (Uncharacterized protein); WR25_16645 (Uncharacterized protein); WR25_24918 (PKD_channel domain-containing protein); WR25_25209 (LSDAT_euk domain-containing protein); WR25_14273 (ANK_REP_REGION domain-containing protein); WR25_05776 (Uncharacterized protein); WR25_24360 (Uncharacterized protein) -> TRP channels
